Organism: Phyllobacterium brassicacearum. Proteins placed by automatic annotation (unreviewed entries).

Sub-pathway: UDP-N-acetyl-alpha-D-glucosamine from N-acetyl-alpha-D-glucosamine 1-phosphate
Step 1 of 1: UDP-N-acetylglucosamine diphosphorylase (EC 2.7.7.23); glucosamine-1-phosphate N-acetyltransferase (EC 2.3.1.157). Genes: glmU (CU102_08670, A0A2P7BSN3)
  N-acetyl-alpha-D-glucosamine 1-phosphate + UTP + H(+) = UDP-N-acetyl-alpha-D-glucosamine + diphosphate [RHEA:13509]
  alpha-D-glucosamine 1-phosphate + acetyl-CoA = N-acetyl-alpha-D-glucosamine 1-phosphate + CoA + H(+) [RHEA:13725]

Pathway: UDP-N-acetyl-alpha-D-glucosamine biosynthesis (nucleotide-sugar biosynthesis) in Phyllobacterium brassicacearum.
